Organism: Thermodesulfobium acidiphilum. Proteins placed by automatic annotation (unreviewed entries).

Sub-pathway: D-glyceraldehyde 3-phosphate and beta-D-fructose 6-phosphate from D-ribose 5-phosphate and D-xylulose 5-phosphate (non-oxidative stage)
Step 2 of 3: transaldolase (EC 2.2.1.2). Genes: tal (TDSAC_0400, A0A2R4VZ98)
  D-sedoheptulose 7-phosphate + D-glyceraldehyde 3-phosphate = D-erythrose 4-phosphate + beta-D-fructose 6-phosphate [RHEA:17053]

Pathway: pentose phosphate pathway (carbohydrate degradation) in Thermodesulfobium acidiphilum.
